Organism: Hordeum vulgare
Source: MapMan bin assignment (PLAZA 5.0)

Genes assigned to this bin (1):
- Horvu_MOREX_7H01G683200

MapMan bin: Protein biosynthesis > organelle machinery > plastidial ribosome > large ribosomal subunit proteome > component psRPL35
Identifier: 17.7.2.1.30
Parent bin: Protein biosynthesis > organelle machinery > plastidial ribosome > large ribosomal subunit proteome
